One subsystem of Lelliottia_amnigena_S22_bc22_testmultiplegenomes (TheMEMOLab/SalmonMicrobialGenomeAtlas_SMGA), a genome-scale metabolic model of Lelliottia amnigena: 30 reactions and 37 genes.
The model file names no subsystems; reactions are grouped by the subsystem or pathway that their identifiers have in BiGG, VMH, KEGG or MetaCyc, so a group may be only a fragment of its pathway.

1. acetyl CoA L serine O acetyltransferase, EC 2.3.1.30
   Acetyl-CoA + L-Serine => CoA + O-Acetyl-L-serine  (cytosol)
   Genes: Lelliottia_amnigena_S22_bc22__testmultiplegenomes.RAST.CDS.2198

2. O3 acetyl L serine hydrogen sulfide 2 amino 2 carboxyethyltransferase, EC 2.5.1.47, 2.5.1.65
   O-Acetyl-L-serine + Hydrogen sulfide => Acetate + L-Cysteine  (cytosol)
   Genes: Lelliottia_amnigena_S22_bc22__testmultiplegenomes.RAST.CDS.3787 or (Lelliottia_amnigena_S22_bc22__testmultiplegenomes.RAST.CDS.3793 or Lelliottia_amnigena_S22_bc22__testmultiplegenomes.RAST.CDS.3792)

3. O3 Acetyl L serine acetate lyase adding hydrogen sulfide, EC 2.5.1.47, 2.5.1.48
   O-Acetyl-L-serine + Thiosulfate <=> H+ + Acetate + S-Sulfo-L-cysteine  (cytosol)
   Genes: Lelliottia_amnigena_S22_bc22__testmultiplegenomes.RAST.CDS.3787

4. O Acetyl L homoserine succinate lyase adding cysteine, EC 2.5.1.48
   L-Cysteine + O Acetyl L homoserine <=> H+ + Acetate + L-Cystathionine  (cytosol)
   Genes: Lelliottia_amnigena_S22_bc22__testmultiplegenomes.RAST.CDS.2502

5. RXN 721d
   L-Cysteine + O Acetyl L homoserine <=> H+ + Acetate + L-Cystathionine  (cytosol)
   Genes: Lelliottia_amnigena_S22_bc22__testmultiplegenomes.RAST.CDS.2502

6. O Succinyl L homoserine succinate lyase adding cysteine, EC 2.5.1.48, 4.2.99.9
   L-Cysteine + O-Succinyl-L-homoserine <=> H+ + Succinate + L-Cystathionine  (cytosol)
   Genes: Lelliottia_amnigena_S22_bc22__testmultiplegenomes.RAST.CDS.2502

7. L Cysteine hydrogen sulfide lyase deaminating pyruvate forming, EC 4.1.99.1, 4.4.1.1, 4.4.1.28
   H2O + L-Cysteine => H+ + Ammonium + Pyruvate + Hydrogen sulfide  (cytosol)
   Genes: Lelliottia_amnigena_S22_bc22__testmultiplegenomes.RAST.CDS.411

8. D cysteine sulfide lyase deaminating pyruvate forming, EC 4.4.1.15
   H2O + D-Cysteine <=> H+ + Ammonium + Pyruvate + Hydrogen sulfide  (cytosol)
   Genes: Lelliottia_amnigena_S22_bc22__testmultiplegenomes.RAST.CDS.4299 or Lelliottia_amnigena_S22_bc22__testmultiplegenomes.RAST.CDS.4298

9. O4 succinyl L homoserine hydrogen sulfide S 3 amino 3 carboxypropyltransferase, EC 2.5.1.-, 2.5.1.48
   Hydrogen sulfide + O-Succinyl-L-homoserine => L-Homocysteine + Succinate  (cytosol)
   Genes: Lelliottia_amnigena_S22_bc22__testmultiplegenomes.RAST.CDS.2502

10. S Adenosyl L methionine L homocysteine S methyltransferase, EC 2.1.1.10
   S-Adenosyl-L-methionine + L-Homocysteine => H+ + L-Methionine + S-Adenosyl-L-homocysteine  (cytosol)
   Genes: Lelliottia_amnigena_S22_bc22__testmultiplegenomes.RAST.CDS.1447

11. S Adenosyl L homocysteine hydrolase, EC 3.3.1.1
   H2O + S-Adenosyl-L-homocysteine => Adenosine + L-Homocysteine  (cytosol)
   Genes: unknown gene

12. 5 Methyltetrahydrofolate L homocysteine S methyltransferase, EC 2.1.1.13
   L-Homocysteine + 5-Methyltetrahydrofolate <=> L-Methionine + 5,6,7,8-Tetrahydrofolate  (cytosol)
   Genes: Lelliottia_amnigena_S22_bc22__testmultiplegenomes.RAST.CDS.2089

13. ATP L methionine S adenosyltransferase, EC 2.5.1.6
   ATP + H2O + L-Methionine => H+ + Phosphate + Diphosphate + S-Adenosyl-L-methionine  (cytosol)
   Genes: Lelliottia_amnigena_S22_bc22__testmultiplegenomes.RAST.CDS.3273 or Lelliottia_amnigena_S22_bc22__testmultiplegenomes.RAST.CDS.3272

14. S adenosyl L methionine carboxy lyase 5 deoxy 5 adenosyl3 aminopropylmethylsulfonium forming, EC 4.1.1.50
   H+ + S-Adenosyl-L-methionine => CO2 + S-Adenosylmethioninamine  (cytosol)
   Genes: Lelliottia_amnigena_S22_bc22__testmultiplegenomes.RAST.CDS.1574

15. S adenosylmethioninamine putrescine 3 aminopropyltransferase, EC 2.5.1.16
   S-Adenosylmethioninamine + Putrescine => H+ + 5-Methylthioadenosine + Spermidine  (cytosol)
   Genes: Lelliottia_amnigena_S22_bc22__testmultiplegenomes.RAST.CDS.1573 or Lelliottia_amnigena_S22_bc22__testmultiplegenomes.RAST.CDS.1572

16. Methylthioadenosine methylthioribohydrolase, EC 3.2.2.16, 3.2.2.9
   H2O + 5-Methylthioadenosine <=> Adenine + 5-Methylthio-D-ribose  (cytosol)
   Genes: Lelliottia_amnigena_S22_bc22__testmultiplegenomes.RAST.CDS.1538 and Lelliottia_amnigena_S22_bc22__testmultiplegenomes.RAST.CDS.1538

17. ATP S5 methyl 5 thio D ribose 1 phosphotransferase, EC 2.7.1.100
   ATP + 5-Methylthio-D-ribose => H+ + ADP + 5-Methylthio-5-deoxy-D-ribose 1-phosphate  (cytosol)
   Genes: Lelliottia_amnigena_S22_bc22__testmultiplegenomes.RAST.CDS.1145

18. 5 Methylthio 5 deoxy D ribose 1 phosphate ketol isomerase, EC 5.3.1.23
   5-Methylthio-5-deoxy-D-ribose 1-phosphate <=> 5-Methylthio-5-deoxy-D-ribulose 1-phosphate  (cytosol)
   Genes: Lelliottia_amnigena_S22_bc22__testmultiplegenomes.RAST.CDS.1144 or Lelliottia_amnigena_S22_bc22__testmultiplegenomes.RAST.CDS.1143

19. S methyl 5 thio D ribulose 1 phosphate hydro lyase, EC 4.2.1.109
   5-Methylthio-5-deoxy-D-ribulose 1-phosphate => H2O + 2,3-diketo-5-methylthio-1-phosphopentane  (cytosol)
   Genes: Lelliottia_amnigena_S22_bc22__testmultiplegenomes.RAST.CDS.1138

20. 2 3 diketo 5 methylthiopentyl 1 phosphate keto enol isomerase, EC 3.1.3.77, 5.3.2.5
   2,3-diketo-5-methylthio-1-phosphopentane <=> 2-Hydroxy-3-keto-5-methylthiopentenyl-1-phosphate  (cytosol)
   Genes: Lelliottia_amnigena_S22_bc22__testmultiplegenomes.RAST.CDS.1139

21. 2 hydroxy 5 methylthio 3 oxopent 1 enyl phosphate phosphohydrolase, EC 3.1.3.77, 3.1.3.87
   H2O + 2-Hydroxy-3-keto-5-methylthiopentenyl-1-phosphate => Phosphate + 1,2-Dihydroxy-5-(methylthio)pent-1-en-3-one  (cytosol)
   Genes: Lelliottia_amnigena_S22_bc22__testmultiplegenomes.RAST.CDS.1139

22. 1 2 dihydroxy 5 methylthiopent 1 en 3 one oxygen oxidoreductase formate forming, EC 1.13.11.54
   O2 + 1,2-Dihydroxy-5-(methylthio)pent-1-en-3-one => 2 H+ + Formate + 2-keto-4-methylthiobutyrate  (cytosol)
   Genes: Lelliottia_amnigena_S22_bc22__testmultiplegenomes.RAST.CDS.1140

23. R07396, EC 2.6.1.5, 2.6.1.57
   L-Glutamate + 2-keto-4-methylthiobutyrate <=> 2-Oxoglutarate + L-Methionine  (cytosol)
   Genes: Lelliottia_amnigena_S22_bc22__testmultiplegenomes.RAST.CDS.1137

24. L Cysteine 2 oxoglutarate aminotransferase, EC 2.6.1.1, 2.6.1.3
   2-Oxoglutarate + L-Cysteine <=> L-Glutamate + Mercaptopyruvate  (cytosol)
   Genes: Lelliottia_amnigena_S22_bc22__testmultiplegenomes.RAST.CDS.1768 or Lelliottia_amnigena_S22_bc22__testmultiplegenomes.RAST.CDS.82 or Lelliottia_amnigena_S22_bc22__testmultiplegenomes.RAST.CDS.1337 or Lelliottia_amnigena_S22_bc22__testmultiplegenomes.RAST.CDS.1325 or Lelliottia_amnigena_S22_bc22__testmultiplegenomes.RAST.CDS.1181 or Lelliottia_amnigena_S22_bc22__testmultiplegenomes.RAST.CDS.814 or Lelliottia_amnigena_S22_bc22__testmultiplegenomes.RAST.CDS.1180

25. 5 Methyltetrahydropteroyltri L glutamate L homocysteine S methyltransferase, EC 2.1.1.14
   L-Homocysteine + 5mthglu <=> L-Methionine + thglu  (cytosol)
   Genes: Lelliottia_amnigena_S22_bc22__testmultiplegenomes.RAST.CDS.4763 or Lelliottia_amnigena_S22_bc22__testmultiplegenomes.RAST.CDS.2577 or Lelliottia_amnigena_S22_bc22__testmultiplegenomes.RAST.CDS.4764

26. L methionine oxidized thioredoxin S oxidoreductase, EC 1.8.4.13, 1.8.4.14
   H2O + L-Methionine + Oxidized thioredoxin <=> Reduced thioredoxin + L-Methionine Sulfoxide  (cytosol)
   Genes: Lelliottia_amnigena_S22_bc22__testmultiplegenomes.RAST.CDS.1896 or Lelliottia_amnigena_S22_bc22__testmultiplegenomes.RAST.CDS.4413

27. 5 methylthio 2 3 dioxopentyl phosphate phosphohydrolase isomerizing, EC 3.1.3.77
   H2O + 2,3-diketo-5-methylthio-1-phosphopentane => Phosphate + 1,2-Dihydroxy-5-(methylthio)pent-1-en-3-one  (cytosol)
   Genes: Lelliottia_amnigena_S22_bc22__testmultiplegenomes.RAST.CDS.1139

28. S Adenosyl L homocysteine homocysteinylribohydrolase, EC 3.2.2.9
   H2O + S-Adenosyl-L-homocysteine <=> Adenine + S-Ribosyl-L-homocysteine  (cytosol)
   Genes: Lelliottia_amnigena_S22_bc22__testmultiplegenomes.RAST.CDS.1538

29. Succinyl CoA L homoserine O succinyltransferase, EC 2.3.1.46
   Succinyl-CoA + L-Homoserine => CoA + O-Succinyl-L-homoserine  (cytosol)
   Genes: Lelliottia_amnigena_S22_bc22__testmultiplegenomes.RAST.CDS.2095 or Lelliottia_amnigena_S22_bc22__testmultiplegenomes.RAST.CDS.2096

30. O Succinyl L homoserine succinate lyase deaminating 2 oxobutanoate forming, EC 2.5.1.48, 4.3.1.-
   H2O + O-Succinyl-L-homoserine => H+ + Ammonium + Succinate + 2-Oxobutanoate  (cytosol)
   Genes: Lelliottia_amnigena_S22_bc22__testmultiplegenomes.RAST.CDS.2502

Subsystem: Cysteine and methionine metabolism